One subsystem of Gut microbiome atlas model msp_1083, a genome-scale metabolic model of unclassified Alistipes (metagenomic species pangenome msp_1083): 7 reactions.
The model file names no subsystems; reactions are grouped by the subsystem or pathway that their identifiers have in BiGG, VMH, KEGG or MetaCyc, so a group may be only a fragment of its pathway.

1. 6,7-Dimethyl-8-(1-D-ribityl)lumazine:6,7-dimethyl-8-(1-D-ribityl), EC 2.5.1.9
   2 6-7-Dimethyl-8--1-D-ribityllumazine -> Riboflavin + 4--1-D-Ribitylamino-5-aminouracil  (cytosol)

2. ATP:riboflavin 5'-phosphotransferase, EC 2.7.1.26
   ATP + Riboflavin -> ADP + FMN  (cytosol)

3. FAD nucleotidohydrolase, EC 3.6.1.9, 3.6.1.18
   AMP + FMN -> H2O + FAD  (cytosol)

4. ATP:FMN adenylyltransferase, EC 2.7.7.2
   ATP + FMN -> PPi + FAD  (cytosol)

5. GTP 7,8-8,9-dihydrolase (pyrophosphate-forming), EC 3.5.4.25
   3 H2O + GTP -> PPi + Formate + H+ + 2,5-Diamino-6-(5'-phosphoribosylamino)-4-pyrimidineone  (cytosol)

6. pyrimidine phosphatase, EC 3.1.3.-
   H2O + 5-Amino-6--5-phosphoribitylaminouracil -> Phosphate + H+ + 4--1-D-Ribitylamino-5-aminouracil  (cytosol)

7. 3,4-Dihydroxy-2-butanone 4-phosphate synthase, EC 4.1.99.12
   D-Ribulose5-phosphate -> Formate + H+ + 3-4-dihydroxy-2-butanone4-phosphate  (cytosol)

Subsystem: Riboflavin metabolism